O-Antigen nucleotide sugar biosynthesis - Neomoorella thermoacetica DSM 2955
KEGG pathway mthz00541
Organism: Neomoorella thermoacetica DSM 2955 (Prokaryotes > Bacteria > Clostridia > Neomoorella)
The steps and any description are KEGG's general ones. This genome's genes are matched to them by orthology.
Class: Metabolism > Glycan biosynthesis and metabolism

## dTDP-L-Rha biosynthesis, Glc-1P => dTDP-L-Rha (module M00793, partly present)
1) D-Glucose 1-phosphate => dTDP-glucose. Reaction R02328. No gene is listed for this step.
2) dTDP-glucose => dTDP-4-oxo-6-deoxy-D-glucose. dTDP-glucose <=> dTDP-4-oxo-6-deoxy-D-glucose + H2O (R06513, EC 4.2.1.46). Catalysed by dTDP-glucose 4,6-dehydratase: rfbB (MOTHA_c01750).
3) dTDP-4-oxo-6-deoxy-D-glucose <=> dTDP-4-dehydro-beta-L-rhamnose (R06514, EC 5.1.3.13). Catalysed by dTDP-4-dehydrorhamnose 3,5-epimerase: rfbC (MOTHA_c01770).
4) dTDP-4-dehydro-beta-L-rhamnose => dTDP-L-rhamnose. dTDP-L-rhamnose + NADP+ <=> dTDP-4-dehydro-beta-L-rhamnose + NADPH + H+ (R02777, EC 1.1.1.133). Catalysed by dTDP-4-dehydrorhamnose reductase: rmlD (MOTHA_c01760).

## Further reactions
GDP-4-dehydro-6-deoxy-D-mannose => GDP-4-amino-4,6-dideoxy-alpha-D-mannose. GDP-4-amino-4,6-dideoxy-alpha-D-mannose + 2-Oxoglutarate <=> GDP-4-dehydro-6-deoxy-D-mannose + L-Glutamate (R10460, EC 2.6.1.102). Catalysed by perosamine synthetase: epsN (MOTHA_c07900).
UDP-N-acetyl-alpha-D-glucosamine <=> UDP-N-acetyl-D-mannosamine (R00420, EC 5.1.3.14). Catalysed by UDP-N-acetylglucosamine 2-epimerase (non-hydrolysing): mnaA (MOTHA_c25380).
D-Glucose 1-phosphate <=> UDP-glucose. UTP + D-Glucose 1-phosphate <=> Diphosphate + UDP-glucose (R00289, EC 2.7.7.9). Catalysed by UTP--glucose-1-phosphate uridylyltransferase: gtaB (MOTHA_c14410).
N-Acetyl-alpha-D-glucosamine 1-phosphate => UDP-N-acetyl-alpha-D-glucosamine. UTP + N-Acetyl-alpha-D-glucosamine 1-phosphate <=> Diphosphate + UDP-N-acetyl-alpha-D-glucosamine (R00416, EC 2.7.7.23). Catalysed by bifunctional UDP-N-acetylglucosamine pyrophosphorylase / glucosamine-1-phosphate N-acetyltransferase: glmU (MOTHA_c00790).

## Other genes on the map
galE1 (MOTHA_c07110): UDP-glucose 4-epimerase [K01784; EC 5.1.3.2]
galE2 (MOTHA_c07190): UDP-glucose 4-epimerase [K01784; EC 5.1.3.2]

## Modules complete in this genome
CMP-Leg5Ac7Ac biosynthesis, UDP-BacNAc4NAc => CMP-Leg5Ac7Ac (M01011)
